Pentose phosphate pathway in Halobacteroides halobius DSM 5150
Subsystem of EMBL GEMs Halobacteroides halobius DSM 5150, a genome-scale metabolic model of Halobacteroides halobius DSM 5150. It holds 8 reactions and 11 genes.
The model file names no subsystems; reactions are grouped by the subsystem or pathway that their identifiers have in BiGG, VMH, KEGG or MetaCyc, so a group may be only a fragment of its pathway.

- 2-Dehydro-3-deoxy-D-gluconate 6-phosphate => Glyceraldehyde 3-phosphate + Pyruvate in the cytosol. 2-dehydro-3-deoxy-phosphogluconate aldolase (EC 4.1.2.55), encoded by WP_083882279.1.
- Glyceraldehyde 3-phosphate + Sedoheptulose 7-phosphate <=> D-Erythrose 4-phosphate + D-Fructose 6-phosphate in the cytosol. Transaldolase (EC 2.2.1.2), encoded by WP_015327913.1.
- Sedoheptulose 1,7-bisphosphate <=> Dihydroxyacetone phosphate + D-Erythrose 4-phosphate in the cytosol. Sedoheptulose 1,7-bisphosphate D-glyceraldehyde-3-phosphate-lyase (EC 4.1.2.13), encoded by WP_015328096.1.
- D-Erythrose 4-phosphate + D-Xylulose 5-phosphate <=> D-Fructose 6-phosphate + Glyceraldehyde 3-phosphate in the cytosol. Transketolase (EC 2.2.1.1), encoded by WP_015327225.1 or WP_015327912.1 or (WP_015327811.1 and WP_015327812.1).
- Alpha-D-Ribose 5-phosphate + D-Xylulose 5-phosphate <=> Glyceraldehyde 3-phosphate + Sedoheptulose 7-phosphate in the cytosol. Transketolase (EC 2.2.1.1), encoded by WP_015327225.1 or WP_015327912.1 or (WP_015327811.1 and WP_015327812.1).
- ATP + Sedoheptulose 7-phosphate => ADP + H+ + Sedoheptulose 1,7-bisphosphate in the cytosol. Phosphofructokinase (s7p) (EC 2.7.1.11), encoded by WP_015326119.1.
- Alpha-D-Ribose 5-phosphate <=> D-Ribulose 5-phosphate in the cytosol. Ribose-5-phosphate isomerase (EC 5.3.1.6), encoded by WP_015328060.1.
- D-Ribulose 5-phosphate <=> D-Xylulose 5-phosphate in the cytosol. Ribulose 5-phosphate 3-epimerase (EC 5.1.3.1), encoded by WP_015326582.1 or WP_015327911.1.

Genes: WP_083882279.1, WP_015328096.1, WP_015326119.1, WP_015326582.1, WP_015327911.1, WP_015328060.1, WP_015327913.1, WP_015327225.1, WP_015327912.1, WP_015327811.1, WP_015327812.1